# Citrate cycle (TCA cycle) - Kyrpidia tusciae
KEGG pathway bts00020
Organism: Kyrpidia tusciae (Prokaryotes > Bacteria > Bacilli > Kyrpidia)
Genes are placed on KEGG's reference pathway by orthology. The organism may not use every step.
Class: Metabolism > Carbohydrate metabolism

Citrate cycle (TCA cycle, Krebs cycle) (module M00009, complete in this genome):
(1) Acetyl-CoA + Oxaloacetate <=> Citrate. Citrate + CoA <=> Acetyl-CoA + H2O + Oxaloacetate (R00351, EC 2.3.3.1, 2.3.3.5). Catalysed by citrate synthase: Btus_2368, Btus_2400.
(2) Citrate <=> Isocitrate. Citrate <=> cis-Aconitate + H2O (R01325, EC 4.2.1.3). Catalysed by aconitate hydratase: Btus_2539. Then: Isocitrate <=> cis-Aconitate + H2O (R01900, EC 4.2.1.3). Catalysed by aconitate hydratase: Btus_2539. Alternatively: Citrate <=> Isocitrate (R01324, EC 4.2.1.3). Catalysed by aconitate hydratase: Btus_2539.
(3) Isocitrate => 2-Oxoglutarate. Isocitrate + NADP+ <=> Oxalosuccinate + NADPH + H+ (R01899, EC 1.1.1.42). Catalysed by isocitrate dehydrogenase: Btus_2429. Then: Oxalosuccinate <=> 2-Oxoglutarate + CO2 (R00268, EC 1.1.1.42). Catalysed by isocitrate dehydrogenase: Btus_2429. Alternatively: Isocitrate + NADP+ <=> 2-Oxoglutarate + CO2 + NADPH + H+ (R00267, EC 1.1.1.42). Catalysed by isocitrate dehydrogenase: Btus_2429. Alternatively: Isocitrate + NAD+ <=> 2-Oxoglutarate + CO2 + NADH + H+ (R00709, EC 1.1.1.41). Catalysed by isocitrate dehydrogenase (NAD+): Btus_2543.
(4) 2-Oxoglutarate + Enzyme N6-(lipoyl)lysine => [Dihydrolipoyllysine-residue succinyltransferase] S-succinyldihydrolipoyllysine. 2-Oxoglutarate + Thiamin diphosphate <=> 3-Carboxy-1-hydroxypropyl-ThPP + CO2 (R00621, EC 1.2.4.2). Catalysed by 2-oxoglutarate dehydrogenase E1 component: Btus_1382. Then: 3-Carboxy-1-hydroxypropyl-ThPP + Enzyme N6-(lipoyl)lysine <=> [Dihydrolipoyllysine-residue succinyltransferase] S-succinyldihydrolipoyllysine + Thiamin diphosphate (R03316, EC 1.2.4.2). Catalysed by 2-oxoglutarate dehydrogenase E1 component: Btus_1382. Alternatively: 2-Oxoglutarate + Enzyme N6-(lipoyl)lysine <=> [Dihydrolipoyllysine-residue succinyltransferase] S-succinyldihydrolipoyllysine + CO2 (R01700, EC 1.2.4.2). Catalysed by 2-oxoglutarate dehydrogenase E1 component: Btus_1382.
(5) [Dihydrolipoyllysine-residue succinyltransferase] S-succinyldihydrolipoyllysine <=> Succinyl-CoA + Enzyme N6-(dihydrolipoyl)lysine. Succinyl-CoA + Enzyme N6-(dihydrolipoyl)lysine <=> CoA + [Dihydrolipoyllysine-residue succinyltransferase] S-succinyldihydrolipoyllysine (R02570, EC 2.3.1.61). Catalysed by 2-oxoglutarate dehydrogenase E2 component (dihydrolipoamide succinyltransferase): Btus_1381.
(6) Enzyme N6-(dihydrolipoyl)lysine <=> Enzyme N6-(lipoyl)lysine. Enzyme N6-(dihydrolipoyl)lysine + NAD+ <=> Enzyme N6-(lipoyl)lysine + NADH + H+ (R07618, EC 1.8.1.4). Catalysed by dihydrolipoyl dehydrogenase: Btus_0313.
Alternative to steps 4-5: 2-Oxoglutarate <=> Succinyl-CoA. 2 Reduced ferredoxin + Succinyl-CoA + CO2 + 2 H+ <=> 2 Oxidized ferredoxin + 2-Oxoglutarate + CoA (R01197, EC 1.2.7.11, 1.2.7.3). Catalysed by 2-oxoglutarate/2-oxoacid ferredoxin oxidoreductase subunit alpha: Btus_0492; 2-oxoglutarate/2-oxoacid ferredoxin oxidoreductase subunit beta: Btus_0491.
(7) Succinyl-CoA <=> Succinate. ATP + Succinate + CoA <=> ADP + Orthophosphate + Succinyl-CoA (R00405, EC 6.2.1.5). Catalysed by succinyl-CoA synthetase alpha subunit: Btus_1483; succinyl-CoA synthetase beta subunit: Btus_1482.
(8) Succinate <=> Fumarate. Quinone + Succinate <=> Hydroquinone + Fumarate (R02164, EC 1.3.5.1). Catalysed by succinate dehydrogenase flavoprotein subunit: Btus_0636; succinate dehydrogenase iron-sulfur subunit: Btus_0637; succinate dehydrogenase cytochrome b subunit: Btus_0635.
(9) Fumarate <=> (S)-Malate. (S)-Malate <=> Fumarate + H2O (R01082, EC 4.2.1.2). Catalysed by fumarate hydratase, class I: Btus_2615; fumarate hydratase, class II: Btus_0510.
(10) (S)-Malate <=> Oxaloacetate. (S)-Malate + NAD+ <=> Oxaloacetate + NADH + H+ (R00342, EC 1.1.1.37). Catalysed by malate dehydrogenase: Btus_2428.

Pyruvate oxidation, pyruvate => acetyl-CoA (module M00307, complete in this genome):
(1) Pyruvate + Thiamin diphosphate => 2-(alpha-Hydroxyethyl)thiamine diphosphate. Pyruvate + Thiamin diphosphate <=> 2-(alpha-Hydroxyethyl)thiamine diphosphate + CO2 (R00014, EC 1.2.4.1). Catalysed by pyruvate dehydrogenase E1 component subunit alpha: Btus_0615, Btus_0310, Btus_1583; pyruvate dehydrogenase E1 component subunit beta: Btus_0311, Btus_1584, Btus_0616.
(2) 2-(alpha-Hydroxyethyl)thiamine diphosphate + Enzyme N6-(lipoyl)lysine <=> [Dihydrolipoyllysine-residue acetyltransferase] S-acetyldihydrolipoyllysine + Thiamin diphosphate (R03270, EC 1.2.4.1). Catalysed by pyruvate dehydrogenase E1 component subunit alpha: Btus_0615, Btus_0310, Btus_1583; pyruvate dehydrogenase E1 component subunit beta: Btus_0311, Btus_1584, Btus_0616.
(3) [Dihydrolipoyllysine-residue acetyltransferase] S-acetyldihydrolipoyllysine <=> Acetyl-CoA + Enzyme N6-(dihydrolipoyl)lysine. Acetyl-CoA + Enzyme N6-(dihydrolipoyl)lysine <=> CoA + [Dihydrolipoyllysine-residue acetyltransferase] S-acetyldihydrolipoyllysine (R02569, EC 2.3.1.12). Catalysed by pyruvate dehydrogenase E2 component (dihydrolipoyllysine-residue acetyltransferase): Btus_2387, Btus_0617, Btus_0312.
Alternative to steps 1-3: Pyruvate => Acetyl-CoA. Pyruvate + CoA + NAD+ <=> Acetyl-CoA + CO2 + NADH + H+ (R00209, EC 1.2.1.104). Catalysed by pyruvate dehydrogenase E1 component subunit alpha: Btus_0615, Btus_0310, Btus_1583; pyruvate dehydrogenase E1 component subunit beta: Btus_0311, Btus_1584, Btus_0616; dihydrolipoyl dehydrogenase: Btus_0313; pyruvate dehydrogenase E2 component (dihydrolipoyllysine-residue acetyltransferase): Btus_2387, Btus_0617, Btus_0312. Alternatively: 2 Reduced ferredoxin + Acetyl-CoA + CO2 + 2 H+ <=> 2 Oxidized ferredoxin + Pyruvate + CoA (R01196, EC 1.2.7.11). Catalysed by 2-oxoglutarate/2-oxoacid ferredoxin oxidoreductase subunit alpha: Btus_0492; 2-oxoglutarate/2-oxoacid ferredoxin oxidoreductase subunit beta: Btus_0491.
(4) Enzyme N6-(dihydrolipoyl)lysine <=> Enzyme N6-(lipoyl)lysine. Reaction R07618 (Btus_0313), as in step 6 of module M00009.

Further reactions:
Oxaloacetate => Phosphoenolpyruvate. ATP + Oxaloacetate <=> ADP + Phosphoenolpyruvate + CO2 (R00341, EC 4.1.1.49). Catalysed by phosphoenolpyruvate carboxykinase (ATP): Btus_2447.
Pyruvate => Oxaloacetate. ATP + Pyruvate + HCO3- <=> ADP + Orthophosphate + Oxaloacetate (R00344, EC 6.4.1.1). Catalysed by pyruvate carboxylase: Btus_1887.

Modules complete in this genome:
Citrate cycle, first carbon oxidation, oxaloacetate => 2-oxoglutarate (M00010)
Citrate cycle, second carbon oxidation, 2-oxoglutarate => oxaloacetate (M00011)
Gluconeogenesis, oxaloacetate => fructose-6P (M00003)
Citrate cycle (TCA cycle, Krebs cycle) (M00009)
Pyruvate oxidation, pyruvate => acetyl-CoA (M00307)
